Gluconeogenesis in Trametes coccinea BRFM310

Class: Carbohydrate biosynthesis. Proteins placed by automatic annotation (unreviewed entries).

Member: triose-phosphate isomerase (EC 5.3.1.1). Genes: PYCCODRAFT_1430120 (A0A1Y2J3K9)
  D-glyceraldehyde 3-phosphate = dihydroxyacetone phosphate [RHEA:18585]
Member: phosphoenolpyruvate carboxykinase (ATP) (EC 4.1.1.49). Genes: PYCCODRAFT_1436538 (A0A1Y2IL02)
  oxaloacetate + ATP = phosphoenolpyruvate + ADP + CO2 [RHEA:18617]
Member: pyruvate carboxylase (EC 6.4.1.1). Genes: PYCCODRAFT_1366266 (A0A1Y2ISW4)
  hydrogencarbonate + pyruvate + ATP = oxaloacetate + ADP + phosphate + H(+) [RHEA:20844]
